A pathway in Rattus norvegicus.

Interactions:
- Strand invasion leads to Rad54b (Fsbp)

Also drawn, without a connecting line: Atm; Rpa1; Rad51; Brca2; Rad52

Genes and proteins (13): Pold3, Rad51, Brca2, Rpa1, Nbn, Rad52, Pold4, Atm, Fsbp, Mre11, Pold1, Pold2, Rad50

This is the pathway: Homologous recombination
Rattus norvegicus pathway, WikiPathways WP186
This pathway was inferred from Homo sapiens pathway WP186.gpml (WP186_r142015) with a 96.0% conversion rate.
Classified as: homologous recombination pathway of double-strand break repair

Homologous recombination, also known as general recombination, is a type of genetic recombination in which nucleotide sequences are exchanged between two similar or identical strands of DNA.

Source: Wikipedia

Proteins on this pathway have targeted assays available via the CPTAC Assay Portal

Diagram labels: Damaged chromatid; Sister chromatid; Pol-delta
References:
- Bruce Alberts et al. (2002) Molecular Biology of the Cell, 4th edition http://www.ncbi.nlm.nih.gov/bookshelf/br.fcgi?book=mboc4&part=A747#A845. ISBN 0-8153-3577-6